One subsystem of EMBL GEMs Streptomyces katrae S3, a genome-scale metabolic model of Streptomyces katrae S3: 12 reactions and 12 genes.
The model file names no subsystems; reactions are grouped by the subsystem or pathway that their identifiers have in BiGG, VMH, KEGG or MetaCyc, so a group may be only a fragment of its pathway.

1. Glycolaldehyde dehydrogenase, EC 1.2.1.21
   Glycolaldehyde + H2O + NAD+ -> Glycolate + 2 H+ + NADH  (cytosol)
   Genes: WP_079428100.1 or WP_079429443.1

2. 2-amino-4-hydroxy-6-hydroxymethyldihydropteridine diphosphokinase
   ATP + 2 Amino 4 hydroxy 6 hydroxymethyl 7 8 dihydropteridine -> AMP + H+ + 2 Amino 4 hydroxy 6 hydroxymethyl 7 8 dihydropteridine diphosphate  (cytosol)
   Genes: WP_079428081.1

3. Dihydropteroate synthase, EC 2.5.1.15
   4-Aminobenzoate + 2 Amino 4 hydroxy 6 hydroxymethyl 7 8 dihydropteridine diphosphate -> Dihydropteroate + Diphosphate  (cytosol)
   Genes: WP_079428077.1 or WP_079428081.1 or WP_079429638.1

4. Aminomethyltransferase, EC 2.1.2.10
   5-Formyltetrahydrofolate + H+ -> H2O + 5,10-Methenyltetrahydrofolate  (cytosol)
   Genes: WP_079429885.1 or WP_079431768.1

5. Methenyltetrahydrofolate cyclohydrolase, EC 3.5.4.9
   H2O + 5,10-Methenyltetrahydrofolate <-> 10-Formyltetrahydrofolate + H+  (cytosol)
   Genes: WP_079429377.1 or WP_079432038.1

6. Formyltetrahydrofolate deformylase, EC 3.5.1.10
   10-Formyltetrahydrofolate + H2O -> Formate + H+ + 5,6,7,8-Tetrahydrofolate  (cytosol)
   Genes: WP_079429138.1

7. Glycine Cleavage System, EC 2.1.2.10
   Glycine + NAD+ + 5,6,7,8-Tetrahydrofolate -> CO2 + 5,10-Methylenetetrahydrofolate + NADH + Ammonium  (cytosol)
   Genes: WP_079429884.1

8. Methylenetetrahydrofolate dehydrogenase (NADP), EC 1.5.1.5
   5,10-Methylenetetrahydrofolate + NADP+ <-> 5,10-Methenyltetrahydrofolate + NADPH  (cytosol)
   Genes: WP_079429377.1 or WP_079432038.1

9. Tetrahydrofolate aminomethyltransferase, EC 2.1.2.10
   H2O + 5,10-Methenyltetrahydrofolate -> 5-Formyltetrahydrofolate + H+  (cytosol)

10. Methylenetetrahydrofolate dehydrogenase  NAD, EC 1.5.1.15
   5,10-Methylenetetrahydrofolate + NAD+ -> 5,10-Methenyltetrahydrofolate + NADH  (cytosol)
   Genes: WP_079429377.1

11. 5,10-methylenetetrahydrofolate reductase (NADH), EC 1.5.1.20
   2 H+ + 5,10-Methylenetetrahydrofolate + NADH -> 5-Methyltetrahydrofolate + NAD+  (cytosol)
   Genes: WP_079426157.1

12. 5 10 methylenetetrahydrofolatereductase  NADPH, EC 1.5.1.20
   2 H+ + 5,10-Methylenetetrahydrofolate + NADPH -> 5-Methyltetrahydrofolate + NADP+  (cytosol)
   Genes: WP_079426157.1

Genes: WP_079428077.1, WP_079428081.1, WP_079429638.1, WP_079429885.1, WP_079431768.1, WP_079429138.1, WP_079428100.1, WP_079429443.1, WP_079429884.1, WP_079429377.1, WP_079432038.1, WP_079426157.1

Subsystem: Folate Metabolism